A KEGG organism pathway
Organism: Methylorubrum zatmanii (Prokaryotes > Bacteria > Alphaproteobacteria > Methylorubrum)
Genes are placed on KEGG's reference pathway by orthology. The organism may not use every step.

Reaction sequence 1 (genes listed for only part of it):
1. D-Glucose 1-phosphate => ADP-glucose. Reaction R00948. No gene is listed for this step.
2. ADP-glucose => Amylose. ADP-glucose + Amylose <=> ADP + Amylose (R02421, EC 2.4.1.21). Catalysed by starch synthase: B2G69_17590.
3. Amylose <=> Starch (R02110, EC 2.4.1.18). Catalysed by 1,4-alpha-glucan branching enzyme: B2G69_21110.
4. Starch => Maltodextrin. Starch + n H2O <=> (n+1) Maltodextrin (R11261, EC 3.2.1.68). Catalysed by isoamylase: B2G69_15385, B2G69_23255.
5. Maltodextrin <=> 1-alpha-D-[(1->4)-alpha-D-Glucosyl](n-1)-alpha-D-glucopyranoside. Reaction R01824. No gene is listed for this step.
6. 1-alpha-D-[(1->4)-alpha-D-Glucosyl](n-1)-alpha-D-glucopyranoside => alpha,alpha-Trehalose. 1-alpha-D-[(1->4)-alpha-D-Glucosyl](n-1)-alpha-D-glucopyranoside + H2O <=> alpha,alpha-Trehalose + Maltodextrin (R11256, EC 3.2.1.141). Catalysed by maltooligosyltrehalose trehalohydrolase: B2G69_21090.

Reaction sequence 2:
1. Starch => D-Glucose 1-phosphate. Starch + Orthophosphate <=> Amylose + D-Glucose 1-phosphate (R02111, EC 2.4.1.1). Catalysed by glycogen phosphorylase: B2G69_17600; 4-alpha-glucanotransferase: B2G69_21095.
2. D-Glucose 1-phosphate <=> D-Glucose 6-phosphate (R08639, EC 5.4.2.2). Catalysed by phosphomannomutase / phosphoglucomutase: B2G69_02535.

Further reactions:
D-Glucose 1-phosphate => UDP-glucose. UTP + D-Glucose 1-phosphate <=> Diphosphate + UDP-glucose (R00289, EC 2.7.7.9). Catalysed by UTP--glucose-1-phosphate uridylyltransferase: B2G69_23925.
D-Glucose 1-phosphate => CDP-glucose. CTP + D-Glucose 1-phosphate <=> Diphosphate + CDP-glucose (R00956, EC 2.7.7.33). Catalysed by glucose-1-phosphate cytidylyltransferase: B2G69_11210.
D-Glucose => D-Glucose 6-phosphate. ATP + D-Glucose <=> ADP + D-Glucose 6-phosphate (R00299, EC 2.7.1.2). Catalysed by glucokinase: B2G69_03970.
D-Glucose 6-phosphate <=> D-Fructose 6-phosphate (R00771, EC 5.3.1.9). Catalysed by transaldolase / glucose-6-phosphate isomerase: B2G69_04490.
UDP-glucose + D-Glucose 6-phosphate => alpha,alpha'-Trehalose 6-phosphate. UDP-glucose + alpha-D-Glucose 6-phosphate <=> UDP + alpha,alpha'-Trehalose 6-phosphate (R02737, EC 2.4.1.15). Catalysed by trehalose 6-phosphate synthase: B2G69_15390.
alpha,alpha'-Trehalose 6-phosphate => alpha,alpha-Trehalose. alpha,alpha'-Trehalose 6-phosphate + H2O <=> alpha,alpha-Trehalose + Orthophosphate (R02778, EC 3.1.3.12). Catalysed by trehalose 6-phosphate phosphatase: B2G69_03975.
alpha-Maltose 1-phosphate => Amylose. alpha-Maltose 1-phosphate + Amylose(n) <=> Orthophosphate + Amylose(n+2) (R09994, EC 2.4.99.16). Catalysed by starch synthase (maltosyl-transferring): B2G69_21100.
Cellobiose => D-Glucose. Cellobiose + H2O <=> 2 D-Glucose (R00306, EC 3.2.1.21). Catalysed by beta-glucosidase: B2G69_20005.
Cellodextrin => Cellobiose + D-Glucose. Cellodextrin + (n-2) H2O <=> (n-2) D-Glucose + Cellobiose (R02887, EC 3.2.1.21). Catalysed by beta-glucosidase: B2G69_20005.
Starch <=> Dextrin + Maltose (R02112, EC 3.2.1.1). Catalysed by maltose alpha-D-glucosyltransferase / alpha-amylase: B2G69_21105.
Maltose => D-Glucose. Maltose + H2O <=> 2 D-Glucose (R00028, EC 3.2.1.20). Catalysed by alpha-glucosidase: B2G69_17595.
Maltose <=> alpha,alpha-Trehalose (R01557, EC 5.4.99.16). Catalysed by maltose alpha-D-glucosyltransferase / alpha-amylase: B2G69_21105.
Maltose => D-Glucose + Amylose. Amylose + n D-Glucose <=> n Maltose (R05196, EC 2.4.1.25). Catalysed by 4-alpha-glucanotransferase: B2G69_21095.
Maltodextrin => Maltose. Maltodextrin + H2O <=> Maltose (R11262, EC 3.2.1.1). Catalysed by maltose alpha-D-glucosyltransferase / alpha-amylase: B2G69_21105.
UDP-glucose => Sucrose 6'-phosphate. UDP-glucose + D-Fructose 6-phosphate <=> UDP + Sucrose 6'-phosphate (R00766, EC 2.4.1.14). Catalysed by sucrose-phosphate synthase: B2G69_08380.
Sucrose => D-Glucose + D-Fructose. Sucrose + H2O <=> D-Fructose + D-Glucose (R00801, EC 3.2.1.20). Catalysed by alpha-glucosidase: B2G69_17595.
D-Fructose => D-Fructose 6-phosphate. ATP + D-Fructose <=> ADP + D-Fructose 6-phosphate (R00760, EC 2.7.1.4). Catalysed by fructokinase: B2G69_19220.
UDP-glucose => Cellulose. UDP-glucose + Cellulose <=> UDP + Cellulose (R02889, EC 2.4.1.12). Catalysed by cellulose synthase (UDP-forming): B2G69_14305.
beta-D-Glucoside => D-Glucose. beta-D-Glucoside + H2O <=> D-Glucose + ROH (R03527, EC 3.2.1.21). Catalysed by beta-glucosidase: B2G69_20005.

The pathway described above: Starch and sucrose metabolism - Methylorubrum zatmanii
KEGG pathway mza00500
Class: Metabolism > Carbohydrate metabolism
